Regulon: L484_016125 targets
Species: Morus notabilis
Database: PlantRegMap
Method: promoter scan with the factor's binding motif, no further support

Genes with the motif in their promoter (202):
L484_006635, L484_003688, L484_016347, L484_001053, L484_017375, L484_009124, L484_009948, L484_024242, L484_013095, L484_001182, L484_014314, L484_004924, L484_015899, L484_027316, L484_001612, L484_025090, L484_021403, L484_000718, L484_009731, L484_002225, L484_001508, L484_024828, L484_000722, L484_012691, L484_005506,
L484_013572, L484_009374, L484_027453, L484_007359, L484_000642, L484_011500, L484_021966, L484_024827, L484_001825, L484_016874, L484_021964, L484_001510, L484_002965, L484_023292, L484_009714, L484_002598, L484_023700, L484_001288, L484_002971, L484_013170, L484_023433, L484_018314, L484_001611, L484_021994, L484_000720,
L484_019403, L484_027801, L484_019996, L484_015534, L484_026028, L484_013274, L484_014181, L484_001233, L484_013416, L484_001307, L484_027574, L484_000005, L484_000714, L484_017811, G-type, L484_016642, L484_007276, L484_003683, L484_008857, L484_018589, L484_010906, L484_016208, L484_000016, L484_003753, L484_007848,
L484_011880, L484_008741, L484_000573, L484_006796, L484_014561, L484_004921, L484_002966, L484_001501, L484_000991, L484_009263, L484_008629, L484_020779, L484_017156, L484_021052, L484_004359, L484_013847, L484_001749, L484_005416, L484_005233, L484_000224, L484_000106, L484_024711, L484_012007, L484_020442, L484_020916,
L484_015807, L484_003999, L484_000721, L484_027860, L484_022385, L484_024427, L484_002969, L484_024885, L484_010921, L484_002818, L484_001928, L484_010739, L484_017041, L484_018904, L484_022576, L484_023322, L484_014598, L484_027224, L484_024702, L484_023405, L484_001623, L484_027623, L484_005045, L484_019953, L484_005804,
L484_001927, L484_024347, L484_000716, L484_011363, L484_001621, L484_024346, L484_024966, L484_011916, L484_007429, L484_011813, L484_001616, L484_003885, L484_014761, L484_026060, L484_004139, L484_012881, L484_023667, L484_011104, L484_004688, L484_002866, L484_001183, L484_024510, L484_001502, L484_002972, L484_023849,
L484_014569, L484_007894, L484_001615, L484_002967, L484_022489, L484_018981, L484_019286, L484_022577, L484_003136, L484_027101, L484_013418, L484_017402, L484_027687, L484_000717, L484_022021, L484_025571, L484_008396, L484_001509, L484_002973, L484_000240, L484_027054, L484_000719, L484_018381, L484_021968, L484_014286,
L484_011063, L484_001506, L484_010716, L484_016092, L484_001503, L484_020154, L484_014254, L484_004137, L484_009721, L484_024380, L484_020195, L484_002970, L484_026993, L484_000793, L484_021803, L484_012331, L484_025793, L484_001048, L484_022736, L484_001500, L484_000906, L484_024168, L484_001507, L484_017241, L484_008620,
L484_024174, L484_001622
